Pathway: Pentose and glucuronate interconversions - Bacillus paralicheniformis
KEGG pathway blh00040
Organism: Bacillus paralicheniformis (Prokaryotes > Bacteria > Bacilli > Bacillus)
Derived from the reference map by orthology, which does not show that the pathway is active here.
Class: Metabolism > Carbohydrate metabolism

Reactions
Pectin => Pectate. Pectin + n H2O <=> n Methanol + Pectate (R02362, EC 3.1.1.11). Catalysed by pectinesterase: BaLi_c35610.
Pectate => 4-(4-Deoxy-alpha-D-gluc-4-enuronosyl)-D-galacturonate. Pectate <=> 4-(4-Deoxy-alpha-D-gluc-4-enuronosyl)-D-galacturonate + Pectate (R02361, EC 4.2.2.2). Catalysed by pectate lyase: pel (BaLi_c15450), pelA (BaLi_c41260); pectate lyase C: pelC (BaLi_c37440).

Modules complete in this genome
Galacturonate degradation, bacteria, galacturonate => pyruvate + glyceraldehyde-3P (M00631)
